Hydrogen sulfide biosynthesis in Solilutibacter tolerans

Class: Sulfur metabolism. Proteins placed by automatic annotation (unreviewed entries).

Sub-pathway: sulfite from sulfate
Step 1 of 3: sulfate adenylyltransferase (EC 2.7.7.4). Genes: cysD (SAMN05421546_1087, A0A1N6RT04), cysD (SAMN05421546_2082, A0A1N6WJU8)
  sulfate + ATP + H(+) = adenosine 5'-phosphosulfate + diphosphate [RHEA:18133]
Step 1 of 3: sulfate adenylyltransferase (EC 2.7.7.4); adenylyl-sulfate kinase (EC 2.7.1.25). Genes: cysC (SAMN05421546_1088, A0A1N6RT47), cysC (SAMN05421546_2083, A0A1N6WJK2)
  sulfate + ATP + H(+) = adenosine 5'-phosphosulfate + diphosphate [RHEA:18133]
  adenosine 5'-phosphosulfate + ATP = 3'-phosphoadenylyl sulfate + ADP + H(+) [RHEA:24152]
Step 3 of 3: phosphoadenylyl-sulfate reductase (thioredoxin) (EC 1.8.4.8). Genes: cysH (SAMN05421546_1083, A0A1N6RSG3)
  [thioredoxin]-disulfide + sulfite + adenosine 3',5'-bisphosphate + 2 H(+) = [thioredoxin]-dithiol + 3'-phosphoadenylyl sulfate [RHEA:11724]

Sub-pathway: hydrogen sulfide from sulfite (NADPH route)
Step 1 of 1: assimilatory sulfite reductase (NADPH) (EC 1.8.1.2). Genes: cysI (SAMN05421546_1084, A0A1N6RSC9)
  hydrogen sulfide + 3 NADP(+) + 3 H2O = sulfite + 3 NADPH + 4 H(+) [RHEA:13801]
